# Glyoxylate and dicarboxylate metabolism - Aminithiophilus ramosus
KEGG pathway aram00630
Organism: Aminithiophilus ramosus (Prokaryotes > Bacteria > Synergistota > Aminithiophilus)
Projected from a reference pathway through KEGG orthologs, so not all of it need apply to this organism.
Class: Metabolism > Carbohydrate metabolism

[Propanoyl-CoA metabolism, propanoyl-CoA => succinyl-CoA (module M00741, partly present)]
1. Propanoyl-CoA => (S)-Methylmalonyl-CoA. Reaction R01859. No gene is listed for this step.
2. (S)-Methylmalonyl-CoA => (R)-Methylmalonyl-CoA. (R)-Methylmalonyl-CoA <=> (S)-Methylmalonyl-CoA (R02765, EC 5.1.99.1). Catalysed by methylmalonyl-CoA/ethylmalonyl-CoA epimerase: mce (KAR29_02185).
3. (R)-Methylmalonyl-CoA <=> Succinyl-CoA (R00833, EC 5.4.99.2). Catalysed by methylmalonyl-CoA mutase: KAR29_10955, scpA (KAR29_10960); methylmalonyl-CoA mutase, N-terminal domain: KAR29_02175; methylmalonyl-CoA mutase, C-terminal domain: KAR29_02180.

[Further reactions]
- Acetyl-CoA => Acetoacetyl-CoA. 2 Acetyl-CoA <=> CoA + Acetoacetyl-CoA (R00238, EC 2.3.1.9). Catalysed by acetyl-CoA C-acetyltransferase: KAR29_08460.
- (2S)-Ethylmalonyl-CoA <=> (2R)-Ethylmalonyl-CoA (R09979, EC 5.1.99.1). Catalysed by methylmalonyl-CoA/ethylmalonyl-CoA epimerase: mce.
- 2-Phosphoglycolate => Glycolate. 2-Phosphoglycolate + H2O <=> Glycolate + Orthophosphate (R01334, EC 3.1.3.18). Catalysed by phosphoglycolate phosphatase: KAR29_04275.
- Glyoxylate + L-Glutamate => 2-Oxoglutarate + Glycine. Glycine + 2-Oxoglutarate <=> Glyoxylate + L-Glutamate (R00372, EC 2.6.1.44). Catalysed by alanine-glyoxylate transaminase / serine-glyoxylate transaminase / serine-pyruvate transaminase: KAR29_07390.
- Glyoxylate => Glycine. L-Alanine + Glyoxylate <=> Pyruvate + Glycine (R00369, EC 2.6.1.44). Catalysed by alanine-glyoxylate transaminase / serine-glyoxylate transaminase / serine-pyruvate transaminase: KAR29_07390.
- L-Serine + Glyoxylate <=> Hydroxypyruvate + Glycine (R00588, EC 2.6.1.45). Catalysed by alanine-glyoxylate transaminase / serine-glyoxylate transaminase / serine-pyruvate transaminase: KAR29_07390.
- Citrate <=> cis-Aconitate. Citrate <=> cis-Aconitate + H2O (R01325, EC 4.2.1.3). Catalysed by aconitate hydratase: KAR29_12165, KAR29_04080.
- cis-Aconitate <=> Isocitrate. Isocitrate <=> cis-Aconitate + H2O (R01900, EC 4.2.1.3). Catalysed by aconitate hydratase: KAR29_12165, KAR29_04080.
- L-Glutamate => L-Glutamine. ATP + L-Glutamate + Ammonia <=> ADP + Orthophosphate + L-Glutamine (R00253, EC 6.3.1.2). Catalysed by glutamine synthetase: KAR29_04305.
- D-Glycerate => 2-Phospho-D-glycerate. D-Glycerate + ATP <=> 2-Phospho-D-glycerate + ADP (R08572, EC 2.7.1.165). Catalysed by glycerate 2-kinase: KAR29_12700.
- 4-Hydroxy-2-oxoglutarate <=> Pyruvate + Glyoxylate (R00470, EC 4.1.3.42). Catalysed by 2-dehydro-3-deoxyphosphogluconate aldolase / (4S)-4-hydroxy-2-oxoglutarate aldolase: KAR29_11175.
